L-arginine degradation via ADI pathway in Romboutsia lituseburensis DSM 797

Class: Amino-acid degradation. Proteins placed by automatic annotation (unreviewed entries).

Sub-pathway: carbamoyl phosphate from L-arginine
Step 1 of 2: arginine deiminase (EC 3.5.3.6). Genes: arcA (SAMN04515677_11154, A0A1G9T0R5)
  L-arginine + H2O = L-citrulline + NH4(+) [RHEA:19597]
